One subsystem of AGORA2 Staphylococcus lugdunensis ACS 027 V Sch2, a genome-scale metabolic model of Staphylococcus lugdunensis ACS 027 V Sch2, version 2.01: 163 reactions and 149 genes.

reaction | equation | compartment | EC | gene rule | PMID
1,2 diacylglycerol transport (extracellular to cytoplasm, n-C18:0) | 1,2-Diacyl-sn-glycerol (dioctadecanoyl, n-C18:0) [extracellular space] -> 1,2-Diacyl-sn-glycerol (dioctadecanoyl, n-C18:0) [cytosol] | several | - | - | -
N-Acetyl-D-glucosamine transport via PEP:Pyr PTS | N-acetyl-D-glucosamine [extracellular space] + Phosphoenolpyruvate [cytosol] -> N-acetyl-D-glucosamine 6-phosphate(2-) [cytosol] + Pyruvate [cytosol] | several | 2.7.1.69 | HMPREF9308_RS04090 and HMPREF9308_RS01220 and unknown gene and HMPREF9308_RS01220 | -
R acetoin diffusion | (R)-Acetoin [extracellular space] <-> (R)-Acetoin [cytosol] | several | - | - | -
acetate transporter | Acetate [extracellular space] <-> Acetate [cytosol] | several | - | - | -
Adenosine Transport Cnt3 | Adenosine [extracellular space] + H+ [extracellular space] <-> Adenosine [cytosol] + H+ [cytosol] | several | - | HMPREF9308_RS12020 | -
Adenosylcobalamin transport via ABC system | Adenosylcobalamin [extracellular space] + ATP [cytosol] + H2O [cytosol] -> Adenosylcobalamin [cytosol] + ADP [cytosol] + H+ [cytosol] + phosphate [cytosol] | several | - | 883164.3.1538_55.peg | -
L-alanyl-L-aspartate transport via ABC system | L-alanyl-L-aspartate [extracellular space] + ATP [cytosol] + H2O [cytosol] -> ADP [cytosol] + L-alanyl-L-aspartate [cytosol] + H+ [cytosol] + phosphate [cytosol] | several | - | HMPREF9308_RS04520 or HMPREF9308_RS04530 or (HMPREF9308_RS04525 or HMPREF9308_RS06500) or HMPREF9308_RS09115 or HMPREF9308_RS04515 | -
L-alanyl-L-glutamine transport via ABC system | L-alanyl-L-glutamine [extracellular space] + ATP [cytosol] + H2O [cytosol] -> ADP [cytosol] + L-alanyl-L-glutamine [cytosol] + H+ [cytosol] + phosphate [cytosol] | several | - | HMPREF9308_RS04520 or HMPREF9308_RS04530 or (HMPREF9308_RS06500 or HMPREF9308_RS04525) or HMPREF9308_RS09115 or HMPREF9308_RS04515 | -
L-alanyl-L-glutamate transport via ABC system | L-alanyl-L-glutamate [extracellular space] + ATP [cytosol] + H2O [cytosol] -> ADP [cytosol] + L-alanyl-L-glutamate [cytosol] + H+ [cytosol] + phosphate [cytosol] | several | - | HMPREF9308_RS04520 or HMPREF9308_RS04530 or (HMPREF9308_RS04525 or HMPREF9308_RS06500) or HMPREF9308_RS09115 or HMPREF9308_RS04515 | -
L-alanylglycine transport via ABC system | L-alanylglycine [extracellular space] + ATP [cytosol] + H2O [cytosol] -> ADP [cytosol] + L-alanylglycine [cytosol] + H+ [cytosol] + phosphate [cytosol] | several | - | HMPREF9308_RS04520 or HMPREF9308_RS04530 or (HMPREF9308_RS06500 or HMPREF9308_RS04525) or HMPREF9308_RS09115 or HMPREF9308_RS04515 | -
L-alanyl-L-histidine transport via ABC system | L-alanyl-L-histidine [extracellular space] + ATP [cytosol] + H2O [cytosol] -> ADP [cytosol] + L-alanyl-L-histidine [cytosol] + H+ [cytosol] + phosphate [cytosol] | several | - | HMPREF9308_RS04520 or HMPREF9308_RS04530 or (HMPREF9308_RS06500 or HMPREF9308_RS04525) or HMPREF9308_RS09115 or HMPREF9308_RS04515 | -
L-alanyl-L-leucine transport via ABC system | L-alanyl-L-leucine [extracellular space] + ATP [cytosol] + H2O [cytosol] -> ADP [cytosol] + L-alanyl-L-leucine [cytosol] + H+ [cytosol] + phosphate [cytosol] | several | - | HMPREF9308_RS04520 or HMPREF9308_RS04530 or (HMPREF9308_RS06500 or HMPREF9308_RS04525) or HMPREF9308_RS09115 or HMPREF9308_RS04515 | -
Transport of Alanine via Pat4 | L-alanine [extracellular space] <-> L-alanine [cytosol] | several | - | 883164.3.237.peg or 883164.3.1070.peg or 883164.3.1219.peg | -
L-alanyl-L-threonine transport via ABC system | L-alanyl-L-threonine [extracellular space] + ATP [cytosol] + H2O [cytosol] -> ADP [cytosol] + L-alanyl-L-threonine [cytosol] + H+ [cytosol] + phosphate [cytosol] | several | - | HMPREF9308_RS04520 or HMPREF9308_RS04530 or (HMPREF9308_RS06500 or HMPREF9308_RS04525) or HMPREF9308_RS09115 or HMPREF9308_RS04515 | -
L-alanine transport in via proton symport | L-alanine [extracellular space] + H+ [extracellular space] -> L-alanine [cytosol] + H+ [cytosol] | several | - | HMPREF9308_RS02885 | -
arbutin transport via PEP:Pyr PTS | Arbutin [extracellular space] + Phosphoenolpyruvate [cytosol] -> Arbutin 6-phosphate [cytosol] + Pyruvate [cytosol] | several | - | unknown gene and HMPREF9308_RS05320 and HMPREF9308_RS04090 and HMPREF9308_RS05320 and HMPREF9308_RS05320 | -
L-arabinose transport via ABC system | L-arabinose [extracellular space] + ATP [cytosol] + H2O [cytosol] -> ADP [cytosol] + L-arabinose [cytosol] + H+ [cytosol] + phosphate [cytosol] | several | 3.6.3.17 | HMPREF9308_RS09290 | -
arsenobetaine transport in via ABC system | Arsenobetaine [extracellular space] + ATP [cytosol] + H2O [cytosol] -> ADP [cytosol] + Arsenobetaine [cytosol] + H+ [cytosol] + phosphate [cytosol] | several | - | unknown gene and HMPREF9308_RS11045 and unknown gene | -
arsenobetaine transport in via proton symport | Arsenobetaine [extracellular space] + H+ [extracellular space] <-> Arsenobetaine [cytosol] + H+ [cytosol] | several | - | HMPREF9308_RS08565 or HMPREF9308_RS02920 | -
L-asparagine reversible transport via proton symport | L-asparagine [extracellular space] + H+ [extracellular space] <-> L-asparagine [cytosol] + H+ [cytosol] | several | - | - | -
arsenite transport via diffusion | arsenite [extracellular space] <-> arsenite [cytosol] | several | - | HMPREF9308_RS08990 | -
Arsenate transport via permease | arsenate [extracellular space] <-> arsenate [cytosol] | several | - | HMPREF9308_RS08990 | -
L-aspartate reversible transport via proton symport | L-aspartate [extracellular space] + H+ [extracellular space] <-> L-aspartate [cytosol] + H+ [cytosol] | several | - | HMPREF9308_RS06435 | -
Biotin transport via ABC system | ATP [cytosol] + Biotin [extracellular space] + H2O [cytosol] -> ADP [cytosol] + Biotin [cytosol] + H+ [cytosol] + phosphate [cytosol] | several | - | 883164.3.1389_16.peg | -
Benzamide transport via proton symport | Benzamide [extracellular space] + H+ [extracellular space] <-> Benzamide [cytosol] + H+ [cytosol] | several | - | - | -
beta-glucuronidase reaction product export Benzoate | benzoate [cytosol] -> benzoate [extracellular space] | several | - | - | -
Calcium transport via proton antiport, irreversible | calcium(2+) [extracellular space] + H+ [cytosol] -> calcium(2+) [cytosol] + H+ [extracellular space] | several | - | - | -
cadmium transport out via ABC system | ATP [cytosol] + Cadmium [cytosol] + H2O [cytosol] -> ADP [cytosol] + Cadmium [extracellular space] + H+ [cytosol] + phosphate [cytosol] | several | 3.6.3.3, 3.6.3.46 | HMPREF9308_RS05555 or HMPREF9308_RS07430 | -
L-cysteinylglycine transport via ABC system | ATP [cytosol] + L-cysteinylglycine [extracellular space] + H2O [cytosol] -> ADP [cytosol] + L-cysteinylglycine [cytosol] + H+ [cytosol] + phosphate [cytosol] | several | - | HMPREF9308_RS04520 or HMPREF9308_RS04530 or (HMPREF9308_RS04525 or HMPREF9308_RS06500) or HMPREF9308_RS09115 or HMPREF9308_RS04515 | -
choline transport via ABC system | ATP [cytosol] + Choline [extracellular space] + H2O [cytosol] -> ADP [cytosol] + Choline [cytosol] + H+ [cytosol] + phosphate [cytosol] | several | - | (HMPREF9308_RS06135 and HMPREF9308_RS06120 and HMPREF9308_RS06130 and HMPREF9308_RS06125) or HMPREF9308_RS11040 | -
choline transport via proton symport, reversible | Choline [extracellular space] + H+ [extracellular space] <-> Choline [cytosol] + H+ [cytosol] | several | - | HMPREF9308_RS05260 | -
Choline ABC transport | ATP [cytosol] + Choline sulfate [extracellular space] + H2O [cytosol] -> ADP [cytosol] + Choline sulfate [cytosol] + H+ [cytosol] + phosphate [cytosol] | several | - | HMPREF9308_RS06120 and HMPREF9308_RS06135 and HMPREF9308_RS06125 and HMPREF9308_RS06130 | -
CO2 Transporter via Diffusion | CO2 [extracellular space] <-> CO2 [cytosol] | several | - | - | -
cobalt transport in/out via permease (no H+) | Co2+ [cytosol] <-> Co2+ [extracellular space] | several | - | HMPREF9308_RS05600 or HMPREF9308_RS06465 or HMPREF9308_RS06840 | -
L-carnitine transport via ABC system | ATP [cytosol] + L-Carnitine [extracellular space] + H2O [cytosol] -> ADP [cytosol] + L-Carnitine [cytosol] + H+ [cytosol] + phosphate [cytosol] | several | - | HMPREF9308_RS06120 and HMPREF9308_RS06135 and HMPREF9308_RS06130 and HMPREF9308_RS06125 | -
Crotono-betaine ABC transport | ATP [cytosol] + crotonobetaine [extracellular space] + H2O [cytosol] -> ADP [cytosol] + crotonobetaine [cytosol] + H+ [cytosol] + phosphate [cytosol] | several | - | unknown genes and HMPREF9308_RS11045 | -
L-cysteine transport via ABC system | ATP [cytosol] + L-cysteine [extracellular space] + H2O [cytosol] -> ADP [cytosol] + L-cysteine [cytosol] + H+ [cytosol] + phosphate [cytosol] | several | 3.6.3.21 | 883164.3.1232_19.peg | -
cytidine transport in via proton symport | Cytidine [extracellular space] + H+ [extracellular space] -> Cytidine [cytosol] + H+ [cytosol] | several | - | HMPREF9308_RS12020 | -
Cytidine Transport in via Sodium Symport | Cytidine [extracellular space] + Sodium [extracellular space] -> Cytidine [cytosol] + Sodium [cytosol] | several | - | HMPREF9308_RS08520 | -
diacetyl transport out via proton antiport | Diacetyl [cytosol] + H+ [extracellular space] -> Diacetyl [extracellular space] + H+ [cytosol] | several | - | - | -
deoxyadenosine transport in via proton symport reversible | 2-deoxyadenosine [extracellular space] + H+ [extracellular space] <-> 2-deoxyadenosine [cytosol] + H+ [cytosol] | several | - | unknown gene and HMPREF9308_RS12020 | -
D-Alanine Transport via Proton Symport | D-alanine [extracellular space] + H+ [extracellular space] <-> D-alanine [cytosol] + H+ [cytosol] | several | - | (HMPREF9308_RS06240 or HMPREF9308_RS05505 or HMPREF9308_RS01360) or HMPREF9308_RS02885 or (unknown gene and (HMPREF9308_RS05505 or HMPREF9308_RS06240 or HMPREF9308_RS01360)) | -
deoxycytidine transport in via proton symport reversible | Deoxycytidine [extracellular space] + H+ [extracellular space] <-> Deoxycytidine [cytosol] + H+ [cytosol] | several | - | HMPREF9308_RS12020 | -
Dextrin uptake via ABC transporter | ATP [cytosol] + Dextrin [extracellular space] + H2O [cytosol] -> ADP [cytosol] + Dextrin [cytosol] + H+ [cytosol] + phosphate [cytosol] | several | - | - | -
Gemcitabine (2,2-difluorodeoxycytidine) Purine nucleoside ABC transporter | ATP [cytosol] + Gemcitabine [extracellular space] + H2O [cytosol] -> ADP [cytosol] + Gemcitabine [cytosol] + H+ [cytosol] + phosphate [cytosol] | several | - | - | -
2,2-Difluorodeoxyuridine export | 2,2-Difluorodeoxyuridine [cytosol] -> 2,2-Difluorodeoxyuridine [extracellular space] | several | - | - | -
deoxyguanosine transport in via proton symport | Deoxyguanosine [extracellular space] + H+ [extracellular space] -> Deoxyguanosine [cytosol] + H+ [cytosol] | several | - | HMPREF9308_RS12020 | -
deoxyinosine transport in via proton symport | Deoxyinosine [extracellular space] + H+ [extracellular space] -> Deoxyinosine [cytosol] + H+ [cytosol] | several | - | HMPREF9308_RS12020 | -
d_Serine transport via proton symport | H+ [extracellular space] + D-serine [extracellular space] <-> H+ [cytosol] + D-serine [cytosol] | several | - | HMPREF9308_RS05505 or HMPREF9308_RS06240 or HMPREF9308_RS01360 | -
deoxyuridine transport in via proton symport | Deoxyuridine [extracellular space] + H+ [extracellular space] -> Deoxyuridine [cytosol] + H+ [cytosol] | several | - | HMPREF9308_RS12020 | -
D-Lactate Transport via Proton Symport | H+ [extracellular space] + D-lactate [extracellular space] <-> H+ [cytosol] + D-lactate [cytosol] | several | - | - | -
iron (II) transport via ABC system | ATP [cytosol] + Fe2+ [extracellular space] + H2O [cytosol] -> ADP [cytosol] + Fe2+ [cytosol] + H+ [cytosol] + phosphate [cytosol] | several | - | HMPREF9308_RS10000 or (WP_002478944.1 or HMPREF9308_RS08020) | -
iron (III) transport via ABC system | ATP [cytosol] + Fe3+ [extracellular space] + H2O [cytosol] -> ADP [cytosol] + Fe3+ [cytosol] + H+ [cytosol] + phosphate [cytosol] | several | 3.6.3.30 | - | -
iron III transport | Fe3+ [extracellular space] -> Fe3+ [cytosol] | several | - | HMPREF9308_RS06705 and HMPREF9308_RS06700 | -
Ferrichrome transport via ABC module | ATP [cytosol] + Ferrichrome [extracellular space] + H2O [cytosol] -> ADP [cytosol] + Ferrichrome [cytosol] + H+ [cytosol] + phosphate [cytosol] | several | - | ((HMPREF9308_RS10980 or HMPREF9308_RS10960 or HMPREF9308_RS10975 or HMPREF9308_RS10955) and (HMPREF9308_RS10950 or HMPREF9308_RS10970) and (HMPREF9308_RS10965 or HMPREF9308_RS02545 or HMPREF9308_RS10945)) or (HMPREF9308_RS11355 and unknown genes or (HMPREF9308_RS07825 and HMPREF9308_RS07830) or (HMPREF9308_RS09315 or HMPREF9308_RS07820) | -
iron (III) dicitrate transport via ABC system | ATP [cytosol] + 2 Citrate [extracellular space] + Fe3+ [extracellular space] + H2O [cytosol] -> ADP [cytosol] + 2 Citrate [cytosol] + Fe3+ [cytosol] + H+ [cytosol] + phosphate [cytosol] | several | - | HMPREF9308_RS11565 | -
Folate Transport by ABCa11 | ATP [cytosol] + Folate [cytosol] + H2O [cytosol] -> ADP [cytosol] + Folate [extracellular space] + H+ [cytosol] + phosphate [cytosol] | several | - | 883164.3.1445_27.peg or 883164.3.1446_27.peg or 883164.3.1447_26.peg | -
formate transport in via proton symport | Formate [extracellular space] + H+ [extracellular space] <-> Formate [cytosol] + H+ [cytosol] | several | - | HMPREF9308_RS06360 | -
D-fructose transport via PEP:Pyr PTS | D-Fructose [extracellular space] + Phosphoenolpyruvate [cytosol] -> D-Fructose 1-phosphate [cytosol] + Pyruvate [cytosol] | several | - | unknown gene and HMPREF9308_RS11130 and HMPREF9308_RS11130 and HMPREF9308_RS11130 and HMPREF9308_RS04090 | -
Galactitol transport via PEP:Pyr PTS | galactitol [extracellular space] + Phosphoenolpyruvate [cytosol] -> Galactitol 1-phosphate [cytosol] + Pyruvate [cytosol] | several | - | unknown genes and HMPREF9308_RS04090 and unknown gene | -
D-glucosamine transport via PEP:Pyr PTS | D-Glucosamine [extracellular space] + Phosphoenolpyruvate [cytosol] -> D-Glucosamine 6-phosphate [cytosol] + Pyruvate [cytosol] | several | - | unknown gene and HMPREF9308_RS04090 | -
gbbtn[c] ABC transport | ATP [cytosol] + gamma-butyrobetaine [extracellular space] + H2O [cytosol] -> ADP [cytosol] + gamma-butyrobetaine [cytosol] + H+ [cytosol] + phosphate [cytosol] | several | - | unknown gene and HMPREF9308_RS11045 and unknown gene | -
D-gluconate transport via proton symport, reversible | D-gluconate [extracellular space] + H+ [extracellular space] <-> D-gluconate [cytosol] + H+ [cytosol] | several | - | HMPREF9308_RS05950 or HMPREF9308_RS09170 | -
D-glucose transport via ABC system | ATP [cytosol] + D-glucose [extracellular space] + H2O [cytosol] -> ADP [cytosol] + D-glucose [cytosol] + H+ [cytosol] + phosphate [cytosol] | several | 3.6.3.17 | HMPREF9308_RS09290 | -
D-glucose transport via PEP:Pyr PTS | D-glucose [extracellular space] + Phosphoenolpyruvate [cytosol] -> D-Glucose 6-phosphate [cytosol] + Pyruvate [cytosol] | several | - | ((HMPREF9308_RS02735 or HMPREF9308_RS09050) and (HMPREF9308_RS08775 or HMPREF9308_RS09050) and (HMPREF9308_RS08775 or HMPREF9308_RS09050)) or (unknown gene and (HMPREF9308_RS02735 or HMPREF9308_RS09050) and HMPREF9308_RS04090 and (HMPREF9308_RS08775 or HMPREF9308_RS09050) and (HMPREF9308_RS08775 or HMPREF9308_RS09050)) | -
L-glutamate transport via ABC system | ATP [cytosol] + L-glutamate [extracellular space] + H2O [cytosol] -> ADP [cytosol] + L-glutamate [cytosol] + H+ [cytosol] + phosphate [cytosol] | several | 3.6.3.21 | HMPREF9308_RS00720 | -
L-glutamate transport via proton symport, reversible | L-glutamate [extracellular space] + H+ [extracellular space] <-> L-glutamate [cytosol] + H+ [cytosol] | several | - | HMPREF9308_RS06435 | -
Glycyl-L-asparagine transport via ABC system | ATP [cytosol] + Glycyl-L-asparagine [extracellular space] + H2O [cytosol] -> ADP [cytosol] + Glycyl-L-asparagine [cytosol] + H+ [cytosol] + phosphate [cytosol] | several | - | HMPREF9308_RS04520 or HMPREF9308_RS04530 or (HMPREF9308_RS04525 or HMPREF9308_RS06500) or HMPREF9308_RS09115 or HMPREF9308_RS04515 | -
Glycyl-L-aspartate transport via ABC system | ATP [cytosol] + Glycyl-L-aspartate [extracellular space] + H2O [cytosol] -> ADP [cytosol] + Glycyl-L-aspartate [cytosol] + H+ [cytosol] + phosphate [cytosol] | several | - | HMPREF9308_RS04520 or HMPREF9308_RS04530 or (HMPREF9308_RS06500 or HMPREF9308_RS04525) or HMPREF9308_RS09115 or HMPREF9308_RS04515 | -
Glycine betaine transport via ABC system | ATP [cytosol] + glycine betaine [extracellular space] + H2O [cytosol] -> ADP [cytosol] + glycine betaine [cytosol] + H+ [cytosol] + phosphate [cytosol] | several | - | (unknown gene and HMPREF9308_RS11045 and unknown gene) or HMPREF9308_RS11045 | -
Glycine betaine transport via proton symport, reversible | glycine betaine [extracellular space] + H+ [extracellular space] <-> glycine betaine [cytosol] + H+ [cytosol] | several | - | HMPREF9308_RS08565 or HMPREF9308_RS02920 | -
glycerol-3-phosphate transport in via proton symport irreversible | Glycerol 3-phosphate [extracellular space] + H+ [extracellular space] -> Glycerol 3-phosphate [cytosol] + H+ [cytosol] | several | - | HMPREF9308_RS09915 or glpT [WP_002479215.1] | -
Gly-Cys ABC transporter | ATP [cytosol] + Gly-Cys [extracellular space] + H2O [cytosol] -> ADP [cytosol] + Gly-Cys [cytosol] + H+ [cytosol] + phosphate [cytosol] | several | - | HMPREF9308_RS04520 or HMPREF9308_RS04530 or (HMPREF9308_RS04525 or HMPREF9308_RS06500) or HMPREF9308_RS09115 or HMPREF9308_RS04515 | -
Glycerol Transport via Channel | Glycerol [cytosol] <-> Glycerol [extracellular space] | several | - | HMPREF9308_RS03135 | -
Glycyl-L-glutamine transport via ABC system | ATP [cytosol] + Glycyl-L-glutamine [extracellular space] + H2O [cytosol] -> ADP [cytosol] + Glycyl-L-glutamine [cytosol] + H+ [cytosol] + phosphate [cytosol] | several | - | HMPREF9308_RS04520 or HMPREF9308_RS04530 or (HMPREF9308_RS04525 or HMPREF9308_RS06500) or HMPREF9308_RS09115 or HMPREF9308_RS04515 | -
Glycyl-L-glutamate transport via ABC system | ATP [cytosol] + Glycyl-L-glutamate [extracellular space] + H2O [cytosol] -> ADP [cytosol] + Glycyl-L-glutamate [cytosol] + H+ [cytosol] + phosphate [cytosol] | several | - | HMPREF9308_RS04520 or HMPREF9308_RS04530 or (HMPREF9308_RS06500 or HMPREF9308_RS04525) or HMPREF9308_RS09115 or HMPREF9308_RS04515 | -
Transport of Glycylleucine by the Apical Pept1 Amino Acid Transporters | Glycylleucine [extracellular space] + H+ [extracellular space] -> Glycylleucine [cytosol] + H+ [cytosol] | several | - | HMPREF9308_RS04520 or HMPREF9308_RS04530 or (HMPREF9308_RS04525 or HMPREF9308_RS06500) or HMPREF9308_RS09115 or HMPREF9308_RS04515 | -
Glycyl-L-methionine transport via ABC system | ATP [cytosol] + Glycyl-L-methionine [extracellular space] + H2O [cytosol] -> ADP [cytosol] + Glycyl-L-methionine [cytosol] + H+ [cytosol] + phosphate [cytosol] | several | - | HMPREF9308_RS04520 or HMPREF9308_RS04530 or (HMPREF9308_RS06500 or HMPREF9308_RS04525) or HMPREF9308_RS09115 or HMPREF9308_RS04515 | -
Glycyl-L-phenylalanine transport via ABC system | ATP [cytosol] + Glycylphenylalanine [extracellular space] + H2O [cytosol] -> ADP [cytosol] + Glycylphenylalanine [cytosol] + H+ [cytosol] + phosphate [cytosol] | several | - | HMPREF9308_RS04520 or HMPREF9308_RS04530 or (HMPREF9308_RS04525 or HMPREF9308_RS06500) or HMPREF9308_RS09115 or HMPREF9308_RS04515 | -
Glycyl-L-proline transport via ABC system | ATP [cytosol] + Glycylproline [extracellular space] + H2O [cytosol] -> ADP [cytosol] + Glycylproline [cytosol] + H+ [cytosol] + phosphate [cytosol] | several | - | HMPREF9308_RS04520 or HMPREF9308_RS04530 or (HMPREF9308_RS06500 or HMPREF9308_RS04525) or HMPREF9308_RS09115 or HMPREF9308_RS04515 | -
Glycyl-L-tyrosine transport via ABC system | ATP [cytosol] + Glycyl-L-tyrosine [extracellular space] + H2O [cytosol] -> ADP [cytosol] + Glycyl-L-tyrosine [cytosol] + H+ [cytosol] + phosphate [cytosol] | several | - | HMPREF9308_RS04520 or HMPREF9308_RS04530 or (HMPREF9308_RS04525 or HMPREF9308_RS06500) or HMPREF9308_RS09115 or HMPREF9308_RS04515 | -
Glycine Reversible Transport via Proton Symport | Glycine [extracellular space] + H+ [extracellular space] <-> Glycine [cytosol] + H+ [cytosol] | several | - | 883164.3.1070_7.peg or 883164.3.1219_7.peg or 883164.3.237_7.peg | -
H2O Transport via Diffusion | H2O [extracellular space] <-> H2O [cytosol] | several | - | - | -
Heme transport via ABC system | ATP [cytosol] + H2O [cytosol] + Protoheme [extracellular space] -> ADP [cytosol] + H+ [cytosol] + Protoheme [cytosol] + phosphate [cytosol] | several | 3.6.3.41 | HMPREF9308_RS07825 and HMPREF9308_RS07830 and (HMPREF9308_RS07820 or HMPREF9308_RS09315) | -
Mercury (Hg+2) ABC transporter | ATP [cytosol] + H2O [cytosol] + Hg2+ [cytosol] -> ADP [cytosol] + H+ [cytosol] + Hg2+ [extracellular space] + phosphate [cytosol] | several | - | HMPREF9308_RS05555 or HMPREF9308_RS07430 | -
Transport of L-Histidine by Y+ Transporter | L-histidine [cytosol] <-> L-histidine [extracellular space] | several | - | 883164.3.1360_16.peg | -
Hydroxymethylpyrimidine transport via ABC | 4-Amino-5-hydroxymethyl-2-methylpyrimidine [extracellular space] + ATP [cytosol] + H2O [cytosol] -> 4-Amino-5-hydroxymethyl-2-methylpyrimidine [cytosol] + ADP [cytosol] + H+ [cytosol] + phosphate [cytosol] | several | - | 883164.3.1721_26.peg or 883164.3.792_26.peg or 883164.3.793_29.peg or 883164.3.794_28.peg | -
L-isoleucine reversible transport via proton symport | H+ [extracellular space] + L-isoleucine [extracellular space] <-> H+ [cytosol] + L-isoleucine [cytosol] | several | - | HMPREF9308_RS11340 or HMPREF9308_RS02665 | -
Transport of L-Isoleucine  via Sodium Symport | L-isoleucine [extracellular space] + Sodium [extracellular space] -> L-isoleucine [cytosol] + Sodium [cytosol] | several | - | 883164.3.1801_27.peg or 883164.3.1802_27.peg or 883164.3.502_27.peg | -
Inosine Transport in via Proton Symport, Reversible | H+ [extracellular space] + Inosine [extracellular space] <-> H+ [cytosol] + Inosine [cytosol] | several | - | HMPREF9308_RS12020 | -
Lactose transport via PEP:Pyr PTS | Lactose [extracellular space] + Phosphoenolpyruvate [cytosol] -> Lactose 6-phosphate [cytosol] + Pyruvate [cytosol] | several | 2.8.3.1 | HMPREF9308_RS07490 | -
L-leucine reversible transport via proton symport | H+ [extracellular space] + L-leucine [extracellular space] <-> H+ [cytosol] + L-leucine [cytosol] | several | - | HMPREF9308_RS02665 or HMPREF9308_RS11340 | -
Transport of L-Leucine via Sodium Symport | L-leucine [extracellular space] + Sodium [extracellular space] -> L-leucine [cytosol] + Sodium [cytosol] | several | - | 883164.3.1801_27.peg or 883164.3.1802_27.peg or 883164.3.502_27.peg | -
L-Lactate Reversible Transport via Proton Symport | H+ [extracellular space] + L-lactate [extracellular space] <-> H+ [cytosol] + L-lactate [cytosol] | several | - | AL499_RS09910 [WP_002478763.1] or AL499_RS08615 [WP_002478567.1] or HMPREF9308_RS05415 or HMPREF9308_RS06740 | -
maltose transport via ABC system | ATP [cytosol] + H2O [cytosol] + Maltose [extracellular space] -> ADP [cytosol] + H+ [cytosol] + Maltose [cytosol] + phosphate [cytosol] | several | 3.6.3.19 | HMPREF9308_RS09290 | -
maltose transport via PEP:Pyr PTS | Maltose [extracellular space] + Phosphoenolpyruvate [cytosol] -> Maltose 6-phosphate [cytosol] + Pyruvate [cytosol] | several | - | unknown genes and HMPREF9308_RS04090 and unknown gene | -
mannose transport via ABC transporter | ATP [cytosol] + H2O [cytosol] + D-Mannose [extracellular space] -> ADP [cytosol] + H+ [cytosol] + D-Mannose [cytosol] + phosphate [cytosol] | several | - | - | -
D-mannose transport via PEP:Pyr PTS | D-Mannose [extracellular space] + Phosphoenolpyruvate [cytosol] -> D-Mannose 6-phosphate [cytosol] + Pyruvate [cytosol] | several | - | HMPREF9308_RS08675 and unknown gene and HMPREF9308_RS08675 and HMPREF9308_RS08675 and HMPREF9308_RS04090 | -
L-methionyl-L-alanine transport via ABC system | ATP [cytosol] + H2O [cytosol] + L-methionyl-L-alanine [extracellular space] -> ADP [cytosol] + H+ [cytosol] + L-methionyl-L-alanine [cytosol] + phosphate [cytosol] | several | - | HMPREF9308_RS04520 or HMPREF9308_RS04530 or (HMPREF9308_RS04525 or HMPREF9308_RS06500) or HMPREF9308_RS09115 or HMPREF9308_RS04515 | -
D-methionine transport via ABC system | ATP [cytosol] + H2O [cytosol] + D-Methionine [extracellular space] -> ADP [cytosol] + H+ [cytosol] + D-Methionine [cytosol] + phosphate [cytosol] | several | - | (HMPREF9308_RS10275 or HMPREF9308_RS10545) and (AL499_RS04310 [WP_002459651.1] or HMPREF9308_RS10540 or AL499_RS08565 [WP_002478559.1] or HMPREF9308_RS05365 or HMPREF9308_RS10280 or WP_002479269.1) and unknown gene | -
L-methionine S-oxide transport via ABC system | ATP [cytosol] + H2O [cytosol] + L-Methionine Sulfoxide [extracellular space] -> ADP [cytosol] + H+ [cytosol] + L-Methionine Sulfoxide [cytosol] + phosphate [cytosol] | several | - | (HMPREF9308_RS10540 or AL499_RS04310 [WP_002459651.1] or WP_002479269.1 or HMPREF9308_RS10280 or HMPREF9308_RS05365 or AL499_RS08565 [WP_002478559.1]) and unknown gene and (HMPREF9308_RS10275 or HMPREF9308_RS10545) | -
L-methionine R-oxide transport via ABC system | ATP [cytosol] + H2O [cytosol] + L-methionine-R-sulfoxide [extracellular space] -> ADP [cytosol] + H+ [cytosol] + L-methionine-R-sulfoxide [cytosol] + phosphate [cytosol] | several | - | (AL499_RS04310 [WP_002459651.1] or HMPREF9308_RS10540 or WP_002479269.1 or AL499_RS08565 [WP_002478559.1] or HMPREF9308_RS10280 or HMPREF9308_RS05365) and unknown gene and (HMPREF9308_RS10545 or HMPREF9308_RS10275) | -
L-methionine transport via ABC system | ATP [cytosol] + H2O [cytosol] + L-methionine [extracellular space] -> ADP [cytosol] + H+ [cytosol] + L-methionine [cytosol] + phosphate [cytosol] | several | - | 883164.3.1041_25.peg or 883164.3.2029_23.peg or 883164.3.2030_24.peg or 883164.3.2031_25.peg or 883164.3.2080_25.peg or 883164.3.2081_24.peg or 883164.3.2082_23.peg | -
L-methionine reversible transport via proton symport | H+ [extracellular space] + L-methionine [extracellular space] <-> H+ [cytosol] + L-methionine [cytosol] | several | - | 883164.3.1352.peg | -
Menaquinone Secretion/ Uptake (Menaquinone 8) | Menaquinone 8 [cytosol] <-> Menaquinone 8 [extracellular space] | several | - | - | -
mannitol transport via PEP:Pyr PTS | D-Mannitol [extracellular space] + Phosphoenolpyruvate [cytosol] -> D-Mannitol 1-phosphate [cytosol] + Pyruvate [cytosol] | several | - | unknown gene and HMPREF9308_RS04090 and unknown genes | -
manganese transport via ABC system | ATP [cytosol] + H2O [cytosol] + Mn2+ [extracellular space] -> ADP [cytosol] + H+ [cytosol] + Mn2+ [cytosol] + phosphate [cytosol] | several | 3.6.3.35 | unknown gene and HMPREF9308_RS11460 and HMPREF9308_RS11465 and HMPREF9308_RS11455 | -
manganese transport in via proton symport | H+ [extracellular space] + Mn2+ [extracellular space] -> H+ [cytosol] + Mn2+ [cytosol] | several | - | HMPREF9308_RS03980 | -
Sodium Proton Antiporter (H:Na Is 1:1) | H+ [extracellular space] + Sodium [cytosol] <-> H+ [cytosol] + Sodium [extracellular space] | several | - | HMPREF9308_RS05865 or (HMPREF9308_RS06235 or HMPREF9308_RS04440 or HMPREF9308_RS11470) or ((HMPREF9308_RS11470 or HMPREF9308_RS06235 or HMPREF9308_RS04440) and (HMPREF9308_RS07030 or WP_002478803.1)) | -
Transport of Ammonium ion | Ammonium [extracellular space] <-> Ammonium [cytosol] | several | 3.2.1.18 | - | -
NMN permease | NMN [extracellular space] -> NMN [cytosol] | several | - | - | -
nitrate transport in via nitrite antiport | Nitrite [cytosol] + Nitrate [extracellular space] -> Nitrite [extracellular space] + Nitrate [cytosol] | several | - | 883164.3.1256_9.peg | -
O2 transport in via diffusion | O2 [extracellular space] -> O2 [cytosol] | several | - | - | -
Oxalate secretion by diffusion | oxalate(2-) [cytosol] -> oxalate(2-) [extracellular space] | several | - | - | -
Lead (Pb+2) ABC transporter | ATP [cytosol] + H2O [cytosol] + Lead [cytosol] -> ADP [cytosol] + H+ [cytosol] + Lead [extracellular space] + phosphate [cytosol] | several | - | HMPREF9308_RS05555 or HMPREF9308_RS07430 | -
phosphate transport via ABC system | ATP [cytosol] + H2O [cytosol] + phosphate [extracellular space] -> ADP [cytosol] + H+ [cytosol] + 2 phosphate [cytosol] | several | 3.6.3.27 | HMPREF9308_RS02580 and HMPREF9308_RS02575 and HMPREF9308_RS02565 and HMPREF9308_RS02570 | -
Transport of Orthophosphate | H+ [extracellular space] + phosphate [extracellular space] <-> H+ [cytosol] + phosphate [cytosol] | several | 3.2.1.18 | HMPREF9308_RS11295 | -
Pantothenate sodium symporter | Sodium [extracellular space] + (R)-Pantothenate [extracellular space] -> Sodium [cytosol] + (R)-Pantothenate [cytosol] | several | - | 883164.3.68_1.peg | -
Diphosphate export via proton symport | H+ [cytosol] + Diphosphate [cytosol] -> H+ [extracellular space] + Diphosphate [extracellular space] | several | - | HMPREF9308_RS11295 | -
Transport of Proline via Pat4 | L-proline [extracellular space] <-> L-proline [cytosol] | several | - | HMPREF9308_RS11750 | -
L proline transport in via proton symport | H+ [extracellular space] + L-proline [extracellular space] -> H+ [cytosol] + L-proline [cytosol] | several | - | HMPREF9308_RS11750 | -
Na+/Proline-L Symporter | Sodium [extracellular space] + L-proline [extracellular space] -> Sodium [cytosol] + L-proline [cytosol] | several | - | HMPREF9308_RS00345 | -
putrescine/ornithine antiporter | Ornithine [cytosol] + Putrescine [extracellular space] <-> Ornithine [extracellular space] + Putrescine [cytosol] | several | - | HMPREF9308_RS08635 | -
Y+Lat2 Utilized Transport | L-arginine [extracellular space] + Ornithine [cytosol] <-> L-arginine [cytosol] + Ornithine [extracellular space] | several | - | 883164.3.1733.peg | -
Putrescine-ABC transport | ATP [cytosol] + H2O [cytosol] + Putrescine [extracellular space] -> ADP [cytosol] + H+ [cytosol] + phosphate [cytosol] + Putrescine [cytosol] | several | 3.6.3.31 | unknown gene and HMPREF9308_RS04010 and HMPREF9308_RS04000 and HMPREF9308_RS03995 and unknown genes and HMPREF9308_RS04005 | -
putrescine transport in via proton symport | H+ [extracellular space] + Putrescine [extracellular space] -> H+ [cytosol] + Putrescine [cytosol] | several | - | HMPREF9308_RS08635 | -
riboflavin transport in via proton symport reversible | H+ [extracellular space] + Riboflavin [extracellular space] <-> H+ [cytosol] + Riboflavin [cytosol] | several | - | HMPREF9308_RS02285 | -
Riboflavin Transport (ATP Dependent) | ATP [cytosol] + H2O [cytosol] + Riboflavin [extracellular space] -> ADP [cytosol] + H+ [cytosol] + phosphate [cytosol] + Riboflavin [cytosol] | several | - | 883164.3.424.peg | -
salicin transport via PEP:Pyr PTS | Phosphoenolpyruvate [cytosol] + Salicin [extracellular space] -> Pyruvate [cytosol] + Salicin 6-phosphate [cytosol] | several | - | HMPREF9308_RS05320 and HMPREF9308_RS05320 and HMPREF9308_RS04090 and HMPREF9308_RS05320 and unknown gene | -
D sorbitol transport via PEPPyr PTS | Phosphoenolpyruvate [cytosol] + D-glucitol [extracellular space] -> Pyruvate [cytosol] + D-Sorbitol 6-phosphate [cytosol] | several | - | HMPREF9308_RS04090 and unknown genes | -
L-serine reversible transport via proton symport | H+ [extracellular space] + L-serine [extracellular space] <-> H+ [cytosol] + L-serine [cytosol] | several | - | HMPREF9308_RS01360 or HMPREF9308_RS06240 or HMPREF9308_RS05505 | -
Siroheme transport via ABC system | ATP [cytosol] + H2O [cytosol] + Siroheme [extracellular space] -> ADP [cytosol] + H+ [cytosol] + phosphate [cytosol] + Siroheme [cytosol] | several | - | - | -
sulfate transport in via proton symport | H+ [extracellular space] + sulfate [extracellular space] <-> H+ [cytosol] + sulfate [cytosol] | several | - | - | -
spermidine transport via ABC system | ATP [cytosol] + H2O [cytosol] + Spermidine [extracellular space] -> ADP [cytosol] + H+ [cytosol] + phosphate [cytosol] + Spermidine [cytosol] | several | 3.6.3.31 | unknown gene and HMPREF9308_RS03995 and unknown gene and HMPREF9308_RS04005 and HMPREF9308_RS04010 and HMPREF9308_RS04000 and unknown gene | -
succinate transport via proton symport | H+ [extracellular space] + Succinate [extracellular space] <-> H+ [cytosol] + Succinate [cytosol] | several | - | - | -
sucrose transport via PEP:Pyr PTS | Phosphoenolpyruvate [cytosol] + Sucrose [extracellular space] -> Pyruvate [cytosol] + Sucrose 6-phosphate [cytosol] | several | 2.7.1.69 | HMPREF9308_RS06460 and unknown gene and HMPREF9308_RS06460 and HMPREF9308_RS04090 | -
Thymidine Transport in via Proton Symport Reversible | H+ [extracellular space] + Thymidine [extracellular space] <-> H+ [cytosol] + Thymidine [cytosol] | several | - | HMPREF9308_RS12020 | -
Thymidine Transport in via Sodium Symport | Sodium [extracellular space] + Thymidine [extracellular space] -> Sodium [cytosol] + Thymidine [cytosol] | several | - | HMPREF9308_RS08520 | -
thiamine transport via ABC system | ATP [cytosol] + H2O [cytosol] + Thiamin [extracellular space] -> ADP [cytosol] + H+ [cytosol] + phosphate [cytosol] + Thiamin [cytosol] | several | - | 883164.3.1703_23.peg | -
trehalose transport via PEP:Pyr PTS | Phosphoenolpyruvate [cytosol] + Trehalose [extracellular space] -> Pyruvate [cytosol] + alpha,alpha-Trehalose 6-phosphate [cytosol] | several | 2.7.1.69 | HMPREF9308_RS04090 and HMPREF9308_RS10330 and HMPREF9308_RS10330 and unknown gene | -
uracil transport in via proton symport | H+ [extracellular space] + uracil [extracellular space] -> H+ [cytosol] + uracil [cytosol] | several | - | HMPREF9308_RS03660 | -
Urea Transport via Facilitate Diffusion | Urea [extracellular space] <-> Urea [cytosol] | several | - | HMPREF9308_RS06555 | -
Uridine Transport in via Proton Symport Reversible | H+ [extracellular space] + Uridine [extracellular space] <-> H+ [cytosol] + Uridine [cytosol] | several | - | HMPREF9308_RS12020 | -
Uridine Transport in via Sodium Symport | Sodium [extracellular space] + Uridine [extracellular space] -> Sodium [cytosol] + Uridine [cytosol] | several | - | HMPREF9308_RS08520 | -
L-valine reversible transport via proton symport | H+ [extracellular space] + L-valine [extracellular space] <-> H+ [cytosol] + L-valine [cytosol] | several | - | HMPREF9308_RS11340 or HMPREF9308_RS02665 | -
L-Valine Transport in via Sodium Symport | Sodium [extracellular space] + L-valine [extracellular space] -> Sodium [cytosol] + L-valine [cytosol] | several | - | 883164.3.1801_27.peg or 883164.3.1802_27.peg or 883164.3.502_27.peg | -
xanthine transport in via proton symport | H+ [extracellular space] + Xanthine [extracellular space] -> H+ [cytosol] + Xanthine [cytosol] | several | - | 883164.3.2009.peg | -
zinc transport via ABC system | ATP [cytosol] + H2O [cytosol] + Zinc [extracellular space] -> ADP [cytosol] + H+ [cytosol] + phosphate [cytosol] + Zinc [cytosol] | several | 3.6.3.5 | HMPREF9308_RS01965 and HMPREF9308_RS10535 and HMPREF9308_RS01970 | -
Major Facilitator(MFS) TCDB:2.A.1.14.6 | Chloride [extracellular space] <-> Chloride [cytosol] | several | - | - | -
7-Aminoclonazepam transport, reversible, hypothetical reaction | 7-Aminoclonazepam [extracellular space] <-> 7-Aminoclonazepam [cytosol] | several | - | - | -
7-Amino Nitrozepam transport, reversible, hypothetical reaction | 7-Amino Nitrozepam [extracellular space] <-> 7-Amino Nitrozepam [cytosol] | several | - | - | -
Chloramphenicol transport, reversible, hypothetical reaction | Chloramphenicol [extracellular space] <-> Chloramphenicol [cytosol] | several | - | - | -
Clonazepam transport, reversible, hypothetical reaction | Clonazepam [extracellular space] <-> Clonazepam [cytosol] | several | - | - | -
Nitrosochloramphenicol transport, reversible, hypothetical reaction | Nitrosochloramphenicol [extracellular space] <-> Nitrosochloramphenicol [cytosol] | several | - | - | -
Nitrazepam transport, reversible, hypothetical reaction | Nitrazepam, Benzalin, Neozepam [extracellular space] <-> Nitrazepam, Benzalin, Neozepam [cytosol] | several | - | - | -
Copper transport via ABC system | ATP [cytosol] + Cu2+ [extracellular space] + H2O [cytosol] -> ADP [cytosol] + Cu2+ [cytosol] + H+ [cytosol] + phosphate [cytosol] | several | 3.6.3.4 | HMPREF9308_RS05555 or HMPREF9308_RS07430 | -
Copper export via ATPase | ATP [cytosol] + Cu2+ [cytosol] + H2O [cytosol] -> ADP [cytosol] + Cu2+ [extracellular space] + H+ [cytosol] + phosphate [cytosol] | several | 3.6.3, 3.6.3.4 | HMPREF9308_RS07430 or HMPREF9308_RS05555 | -
H+/K+ Gastric/Non-Gastric P-ATPase And ABC ATPase | ATP [cytosol] + H2O [cytosol] + potassium [extracellular space] -> ADP [cytosol] + H+ [extracellular space] + potassium [cytosol] + phosphate [cytosol] | several | 3.6.3.10, 3.6.3.12 | HMPREF9308_RS09400 or HMPREF9308_RS09405 or HMPREF9308_RS09395 | -
potassium transport via uniport reversible (facilitated diffusion) | potassium [extracellular space] <-> potassium [cytosol] | several | - | - | -
potassium proton antiporter irreversible | H+ [extracellular space] + potassium [cytosol] -> H+ [cytosol] + potassium [extracellular space] | several | - | HMPREF9308_RS04075 | -
ammonium transport out via K+ antiport | potassium [cytosol] + Ammonium [extracellular space] -> potassium [extracellular space] + Ammonium [cytosol] | several | - | HMPREF9308_RS00115 | -
magnesium transport via ABC system | ATP [cytosol] + H2O [cytosol] + magnesium [extracellular space] -> ADP [cytosol] + H+ [cytosol] + magnesium [cytosol] + phosphate [cytosol] | several | 3.6.3.2 | - | -
magnesium transport in/out via permease (no H+) | magnesium [cytosol] <-> magnesium [extracellular space] | several | - | WP_002478413.1 or (HMPREF9308_RS05600 or HMPREF9308_RS06465 or HMPREF9308_RS06840) | -

Subsystem: Transport, extracellular